Pathway: Integrated stress response (ISR) signaling pathway - Monopterus albus (swamp eel)
KEGG pathway malb04156
Organism: Monopterus albus (swamp eel) (Eukaryotes > Animals > Fishes > other Teleostei)
Projected from a reference pathway through KEGG orthologs, so not all of it need apply to this organism.
Class: Cellular Processes > Cell growth and death

## Genes
* eif2s1b (109962271): eukaryotic translation initiation factor 2 subunit 1 isoform X1 [K03237]
* eif2s2 (109969784): eukaryotic translation initiation factor 2 subunit 2 [K03238]
* eif2b1 (109952846): translation initiation factor eIF-2B subunit alpha [K03239]
* eif2b5 (109962669): translation initiation factor eIF-2B subunit epsilon [K03240]
* eif2b3 (109957750): translation initiation factor eIF-2B subunit gamma [K03241]
* eif2s3 (109951088): eukaryotic translation initiation factor 2 subunit 3 [K03242]
* eif2b4 (109970031): translation initiation factor eIF-2B subunit delta isoform X1 [K03680]
* eif2b2 (109970029): translation initiation factor eIF-2B subunit beta [K03754]
* hspa9 (109966420): stress-70 protein, mitochondrial [K04043]
* hspd1 (109972694): 60 kDa heat shock protein, mitochondrial [K04077; EC 5.6.1.7]
* 109962179: heat shock protein HSP 90-alpha 1-like [K04079]
* 109962208: heat shock protein HSP 90-alpha [K04079]
* 109962209: LOW QUALITY PROTEIN: heat shock protein HSP 90-alpha 1-like [K04079]
* hsp90ab1 (109962345): heat shock protein HSP 90-beta [K04079]
* atf4a (109951619): cyclic AMP-dependent transcription factor ATF-4-like [K04374]
* atf4b (109972433): cyclic AMP-dependent transcription factor ATF-4-like [K04374]
* ddit3 (109965745): DNA damage-inducible transcript 3 protein [K04452]
* hdr (109959755): tumor necrosis factor receptor superfamily member 10A/B [K04722]
* 109969775: tumor necrosis factor receptor superfamily member 10A/B [K04722]
* ppp1cc (109959693): serine/threonine-protein phosphatase PP1-gamma catalytic subunit [K06269; EC 3.1.3.16]
* 109962346: serine/threonine-protein phosphatase PP1-beta catalytic subunit-like [K06269; EC 3.1.3.16]
* ppp1caa (109963159): serine/threonine-protein phosphatase alpha-2 isoform-like isoform X1 [K06269; EC 3.1.3.16]
* ppp1cb (109968043): serine/threonine-protein phosphatase PP1-beta catalytic subunit [K06269; EC 3.1.3.16]
* 109969433: serine/threonine-protein phosphatase PP1-beta catalytic subunit-like [K06269; EC 3.1.3.16]
* ppp1cab (109973606): serine/threonine-protein phosphatase alpha-2 isoform-like [K06269; EC 3.1.3.16]
* mtor (109967123): LOW QUALITY PROTEIN: serine/threonine-protein kinase mTOR [K07203; EC 2.7.11.1]
* rptor (109956793): LOW QUALITY PROTEIN: regulatory-associated protein of mTOR [K07204]
* chac1 (109962159): glutathione-specific gamma-glutamylcyclotransferase 1 [K07232; EC 4.3.2.7]
* chac2 (109962982): putative glutathione-specific gamma-glutamylcyclotransferase 2 [K07232; EC 4.3.2.7]
* 109967976: glutathione-specific gamma-glutamylcyclotransferase 1-like [K07232; EC 4.3.2.7]
* mlst8 (109969193): target of rapamycin complex subunit LST8 [K08266]
* 109961935: DNA-damage-inducible transcript 4 [K08270]
* ddit4 (109963009): DNA-damage-inducible transcript 4 [K08270]
* 109951235: gamma-aminobutyric acid receptor-associated protein-like 2 [K08341]
* gabarapb (109951396): gamma-aminobutyric acid receptor-associated protein [K08341]
* 109952536: gamma-aminobutyric acid receptor-associated protein-like 2 isoform X1 [K08341]
* 109966242: gamma-aminobutyric acid receptor-associated protein-like 1 [K08341]
* 109972174: lon protease homolog, mitochondrial-like [K08675; EC 3.4.21.53]
* eif2ak3 (109962460): eukaryotic translation initiation factor 2-alpha kinase 3 [K08860; EC 2.7.11.1]
* atf3 (109951888): activating transcription factor 3 [K09032]
* atf5b (109972087): activating transcription factor 5 [K09044]
* hspa5 (109960600): 78 kDa glucose-regulated protein [K09490; EC 5.6.1.10]
* telo2 (109963668): telomere length regulation protein TEL2 homolog [K11137]
* akt1s1 (109963177): proline-rich AKT1 substrate 1 [K16184]
* eif2ak1 (109969166): eukaryotic translation initiation factor 2-alpha kinase 1 isoform X1 [K16194; EC 2.7.11.1]
* eif2ak2 (109959079): interferon-induced, double-stranded RNA-activated protein kinase-like [K16195; EC 2.7.11.1]
* eif2ak4 (109951637): eIF-2-alpha kinase GCN2 isoform X1 [K16196; EC 2.7.11.1]
* 109956436: protein phosphatase 1 regulatory subunit 15A-like [K17558]
* ppp1r15b (109966916): protein phosphatase 1 regulatory subunit 15B-like [K17558]
* 109966350: tribbles homolog 3-like [K19518]
* grb10b (109958271): growth factor receptor-bound protein 10 isoform X1 [K20064]
* 109971729: growth factor receptor-bound protein 10-like [K20064]
* 109956291: LOW QUALITY PROTEIN: DEP domain-containing mTOR-interacting protein-like [K20402]
* deptor (109964878): DEP domain-containing mTOR-interacting protein isoform X1 [K20402]
* tti1 (109967149): TELO2-interacting protein 1 homolog [K20403]
* 109963646: fibroblast growth factor 21-like [K22429]
* chchd2 (109960265): coiled-coil-helix-coiled-coil-helix domain-containing protein 2 [K22758]
* oma1 (109962110): metalloendopeptidase OMA1, mitochondrial [K23010; EC 3.4.24.-]
